Phosphatidylglycerol biosynthesis in Pontibaca methylaminivorans

Class: Phospholipid metabolism. Proteins placed by automatic annotation (unreviewed entries).

Sub-pathway: phosphatidylglycerol from CDP-diacylglycerol
Step 2 of 2: phosphatidylglycerophosphatase (EC 3.1.3.27). Genes: SAMN05421849_0086 (A0A1R3WCH0)
  a 1,2-diacyl-sn-glycero-3-phospho-(1'-sn-glycero-3'-phosphate) + H2O = a 1,2-diacyl-sn-glycero-3-phospho-(1'-sn-glycerol) + phosphate [RHEA:33751]
